Organism: Citrus clementina
Source: MapMan bin assignment (PLAZA 5.0)

Genes assigned to this bin (1):
- LOC18039172 (60S ribosomal protein L21-2)

MapMan bin: Protein biosynthesis > ribosome biogenesis > large ribosomal subunit (LSU) > LSU proteome > component RPL21
Identifier: 17.1.2.1.21
Parent bin: Protein biosynthesis > ribosome biogenesis > large ribosomal subunit (LSU) > LSU proteome
